# Cell division > plastid division > thylakoid organisation

Organism: Glycine max
Source: MapMan bin assignment (MapMan store resource 533)

Cell division > plastid division > thylakoid organisation > regulatory GTPase (OBGL) (2):
glyma.15g095700, LOC100785663

Cell division > plastid division > thylakoid organisation > chaperone factor (SCO2/CYO1) (2):
- glyma.02g132900
- LOC100819362 (uncharacterized LOC100819362)

Cell division > plastid division > thylakoid organisation > regulatory protein (THF1) (5):
- glyma.15g250600
- LOC100779964 (protein THYLAKOID FORMATION1, chloroplastic)
- LOC100792508 (protein THYLAKOID FORMATION1, chloroplastic)
- LOC100796767 (protein THYLAKOID FORMATION1, chloroplastic)
- LOC100814341 (protein THYLAKOID FORMATION1, chloroplastic)

Cell division > plastid division > thylakoid organisation > membrane fusion protein (VIPP) (3):
- LOC100781742 (membrane-associated 30 kDa protein, chloroplastic-like)
- LOC100794403 (membrane-associated protein VIPP1, chloroplastic)
- LOC100818209 (membrane-associated protein VIPP1-like)

Cell division > plastid division > thylakoid organisation > thylakoid membrane-remodeling GTPase (FZL) (3):
- glyma.20g026900
- LOC100785233 (probable transmembrane GTPase FZO-like, chloroplastic)
- LOC100808213 (probable transmembrane GTPase FZO-like, chloroplastic)

Cell division > plastid division > thylakoid organisation > thylakoid biogenesis factor (CPSFL1) (2):
LOC100779135, LOC100816130

Cell division > plastid division > thylakoid organisation > thylakoid biogenesis factor (ANU10) (2):
LOC100782020 LOC100785118

Cell division > plastid division > thylakoid organisation > regulatory protein (EMB1303) (3):
LOC100306022 LOC100781669 LOC100817121

Identifier: 13.5.3
Parent bin: Cell division > plastid division
Child terms with annotated genes: Cell division > plastid division > thylakoid organisation > regulatory GTPase (OBGL) (2); Cell division > plastid division > thylakoid organisation > chaperone factor (SCO2/CYO1) (2); Cell division > plastid division > thylakoid organisation > regulatory protein (THF1) (5); Cell division > plastid division > thylakoid organisation > membrane fusion protein (VIPP) (3); Cell division > plastid division > thylakoid organisation > thylakoid membrane-remodeling GTPase (FZL) (3); Cell division > plastid division > thylakoid organisation > thylakoid biogenesis factor (CPSFL1) (2); Cell division > plastid division > thylakoid organisation > thylakoid biogenesis factor (ANU10) (2); Cell division > plastid division > thylakoid organisation > regulatory protein (EMB1303) (3)
